Pathway: Glycine, serine and threonine metabolism - Corynebacterium singulare
KEGG pathway csx00260
Organism: Corynebacterium singulare (Prokaryotes > Bacteria > Actinomycetota > Corynebacterium)
Projected from a reference pathway through KEGG orthologs, so not all of it need apply to this organism.
Class: Metabolism > Amino acid metabolism

Serine is derived from 3-phospho-D-glycerate, an intermediate of glycolysis, and glycine is derived from serine. Threonine is an essential amino acid, which animals cannot synthesize. In bacteria and plants, threonine is derived from aspartate.

## Threonine biosynthesis, aspartate => homoserine => threonine (module M00018, complete in this genome)
1) L-Aspartate => 4-Phospho-L-aspartate. ATP + L-Aspartate <=> ADP + 4-Phospho-L-aspartate (R00480, EC 2.7.2.4). Catalysed by aspartate kinase: lysC (CSING_01005).
2) 4-Phospho-L-aspartate => L-Aspartate 4-semialdehyde. L-Aspartate 4-semialdehyde + Orthophosphate + NADP+ <=> 4-Phospho-L-aspartate + NADPH + H+ (R02291, EC 1.2.1.11). Catalysed by aspartate-semialdehyde dehydrogenase: asd (CSING_01010).
3) L-Aspartate 4-semialdehyde <=> L-Homoserine. L-Homoserine + NAD+ <=> L-Aspartate 4-semialdehyde + NADH + H+ (R01773, EC 1.1.1.3). Catalysed by homoserine dehydrogenase: hom (CSING_05735). Alternatively: L-Homoserine + NADP+ <=> L-Aspartate 4-semialdehyde + NADPH + H+ (R01775, EC 1.1.1.3). Catalysed by homoserine dehydrogenase: hom.
4) L-Homoserine => O-Phospho-L-homoserine. ATP + L-Homoserine <=> ADP + O-Phospho-L-homoserine (R01771, EC 2.7.1.39). Catalysed by homoserine kinase: thrB (CSING_05740).
5) O-Phospho-L-homoserine => L-Threonine. O-Phospho-L-homoserine + H2O <=> L-Threonine + Orthophosphate (R01466, EC 4.2.3.1). Catalysed by threonine synthase: thrC (CSING_09490).

## Serine biosynthesis, glycerate-3P => serine (module M00020, complete in this genome)
1) 3-Phospho-D-glycerate <=> 3-Phosphonooxypyruvate. 3-Phospho-D-glycerate + NAD+ <=> 3-Phosphonooxypyruvate + NADH + H+ (R01513, EC 1.1.1.95). Catalysed by D-3-phosphoglycerate dehydrogenase / 2-oxoglutarate reductase: serA (CSING_06200).
2) 3-Phosphonooxypyruvate <=> O-Phospho-L-serine. O-Phospho-L-serine + 2-Oxoglutarate <=> 3-Phosphonooxypyruvate + L-Glutamate (R04173, EC 2.6.1.52). Catalysed by phosphoserine aminotransferase: serC (CSING_04315).
3) O-Phospho-L-serine => L-Serine. O-Phospho-L-serine + H2O <=> L-Serine + Orthophosphate (R00582, EC 3.1.3.3). Catalysed by phosphoserine phosphatase: serB (CSING_10890).

## Glycine cleavage system (module M00621, complete in this genome)
1) Glycine + Lipoylprotein <=> [Protein]-S8-aminomethyldihydrolipoyllysine + CO2 (R03425, EC 1.4.4.2). Catalysed by glycine cleavage system P protein (glycine dehydrogenase): gcvP (CSING_09290).
2) [Protein]-S8-aminomethyldihydrolipoyllysine + Tetrahydrofolate <=> Dihydrolipoylprotein + 5,10-Methylenetetrahydrofolate + Ammonia (R04125, EC 2.1.2.10). Catalysed by glycine cleavage system T protein (aminomethyltransferase): gcvT (CSING_09295).
3) Dihydrolipoylprotein => Lipoylprotein. Dihydrolipoylprotein + NAD+ <=> Lipoylprotein + NADH + H+ (R03815, EC 1.8.1.4). Catalysed by dihydrolipoyl dehydrogenase: lpd (CSING_01495).
4) From the substrate of step 2: Glycine + Tetrahydrofolate => Ammonia + 5,10-Methylenetetrahydrofolate. Glycine + Tetrahydrofolate + NAD+ <=> 5,10-Methylenetetrahydrofolate + Ammonia + CO2 + NADH + H+ (R01221, EC 1.4.1.27). Catalysed by glycine cleavage system P protein (glycine dehydrogenase): gcvP; dihydrolipoyl dehydrogenase: lpd; glycine cleavage system T protein (aminomethyltransferase): gcvT; glycine cleavage system H protein: gcvH (CSING_09300).

## Further reactions
- Glycine <=> L-Serine. 5,10-Methylenetetrahydrofolate + Glycine + H2O <=> Tetrahydrofolate + L-Serine (R00945, EC 2.1.2.1). Catalysed by glycine hydroxymethyltransferase: glyA (CSING_05110).
- L-Serine => Pyruvate. L-Serine <=> Pyruvate + Ammonia (R00220, EC 4.3.1.17, 4.3.1.19). Catalysed by L-serine dehydratase: tdcG (CSING_07665); threonine dehydratase: ilvA (CSING_08880).
- L-Threonine <=> Glycine. L-Threonine <=> Glycine + Acetaldehyde (R00751, EC 4.1.2.48). Catalysed by threonine aldolase: CSING_02730.
- Glycine <=> L-Allothreonine. L-Allothreonine <=> Glycine + Acetaldehyde (R06171, EC 4.1.2.48). Catalysed by threonine aldolase: CSING_02730.
- L-Threonine => 2-Oxobutanoate. L-Threonine <=> 2-Oxobutanoate + Ammonia (R00996, EC 4.3.1.19). Catalysed by threonine dehydratase: ilvA.
- L-Serine => L-Tryptophan. L-Serine + Indoleglycerol phosphate <=> L-Tryptophan + D-Glyceraldehyde 3-phosphate + H2O (R02722, EC 4.2.1.20). Catalysed by tryptophan synthase alpha chain: trpA (CSING_13085); tryptophan synthase beta chain: trpB (CSING_13080).
- D-Glycerate => 2-Phospho-D-glycerate. D-Glycerate + ATP <=> 2-Phospho-D-glycerate + ADP (R08572, EC 2.7.1.165). Catalysed by glycerate 2-kinase: glrK (CSING_08725).
- 2-Phospho-D-glycerate <=> 3-Phospho-D-glycerate (R01518, EC 5.4.2.11). Catalysed by 2,3-bisphosphoglycerate-dependent phosphoglycerate mutase: gpmA (CSING_01655).

## Compounds on the reference map, across all species
CO2; Ammonia; Pyruvate; Glycine; Glyoxylate; L-Aspartate; L-Serine; L-Tryptophan; L-Cysteine; Tetrahydrofolate; 2-Oxobutanoate; Choline; 5,10-Methylenetetrahydrofolate; Hydroxypyruvate; L-Threonine; 3-Phospho-D-glycerate; Sarcosine; D-Glycerate; L-Homoserine; Creatine; 5-Aminolevulinate; L-Aspartate 4-semialdehyde; Methylglyoxal; Betaine aldehyde; Guanidinoacetate; 2-Phospho-D-glycerate; Betaine; D-Serine; 1,3-Diaminopropane; O-Phospho-L-serine; N,N-Dimethylglycine; O-Phospho-L-homoserine; [Protein]-S8-aminomethyldihydrolipoyllysine; Aminoacetone; Lipoylprotein; L-Cystathionine; Phosphatidylserine; Dihydrolipoylprotein; 4-Phospho-L-aspartate; (R)-1-Aminopropan-2-ol; 3-Phosphonooxypyruvate; L-2,4-Diaminobutanoate; L-2-Amino-3-oxobutanoic acid; L-Allothreonine; Ectoine; N(gamma)-Acetyldiaminobutyrate; 5-Hydroxyectoine; N(alpha)-Acetyl-L-2,4-diaminobutyrate

## Modules complete in this genome
- Serine biosynthesis, glycerate-3P => serine (M00020)
- Threonine biosynthesis, aspartate => homoserine => threonine (M00018)
- Glycine cleavage system (M00621)

## Related pathways
- Glycolysis / Gluconeogenesis; Citrate cycle (TCA cycle); Purine metabolism; Alanine, aspartate and glutamate metabolism; Cysteine and methionine metabolism; Valine, leucine and isoleucine biosynthesis; Lysine biosynthesis; Arginine and proline metabolism; Cyanoamino acid metabolism; D-Amino acid metabolism; Glycerophospholipid metabolism; Pyruvate metabolism; Glyoxylate and dicarboxylate metabolism; Propanoate metabolism; Methane metabolism; Porphyrin metabolism; Sulfur metabolism
